One subsystem of EMBL GEMs Prosthecomicrobium hirschii 16, a genome-scale metabolic model of Prosthecomicrobium hirschii 16: 23 reactions and 29 genes.
The model file names no subsystems; reactions are grouped by the subsystem or pathway that their identifiers have in BiGG, VMH, KEGG or MetaCyc, so a group may be only a fragment of its pathway.

1. Cytochrome oxidase bd (ubiquinol-8: 2 protons)
   2 H+ [cytosol] + 0.5 O2 [cytosol] + Ubiquinol-8 [cytosol] => H2O [cytosol] + Ubiquinone-8 [cytosol] + 2 H+ [extracellular space]
   Genes: WP_054358770.1 and WP_054361967.1

2. Cytochrome oxidase bd (ubiquinol-8: 2 protons) (periplasm)
   2 H+ [cytosol] + 0.5 O2 [cytosol] + Ubiquinol-8 [cytosol] => H2O [cytosol] + Ubiquinone-8 [cytosol] + 2 H+ [periplasm]
   Genes: WP_054358770.1 and WP_054361967.1

3. Glycerol-3-phosphate dehydrogenase (ubiquinone-8)
   Glycerol 3-phosphate + Ubiquinone-8 => Dihydroxyacetone phosphate + Ubiquinol-8  (cytosol)
   Genes: WP_054360009.1

4. Glucose dehydrogenase (ubiquinone-8 as acceptor) (periplasm)
   Ubiquinone-8 [cytosol] + D-Glucose [periplasm] + H2O [periplasm] => Ubiquinol-8 [cytosol] + D-Gluconate [periplasm] + H+ [periplasm]
   Genes: WP_054358402.1

5. Hydrogenase (ubiquinone-8: 2 protons)
   2 H+ [cytosol] + H2 [cytosol] + Ubiquinone-8 [cytosol] => Ubiquinol-8 [cytosol] + 2 H+ [extracellular space]
   Genes: WP_054359127.1 and WP_054359128.1 and WP_083463574.1

6. Hydrogenase (ubiquinone-8: 2 protons) (periplasm)
   2 H+ [cytosol] + H2 [cytosol] + Ubiquinone-8 [cytosol] => Ubiquinol-8 [cytosol] + 2 H+ [periplasm]
   Genes: WP_054359127.1 and WP_054359128.1 and WP_083463574.1

7. Hydrogenase (Demethylmenaquinone-8: 2 protons), EC 1.18.99.1
   2-Demethylmenaquinone 8 [cytosol] + 2 H+ [cytosol] + H2 [cytosol] => 2-Demethylmenaquinol 8 [cytosol] + 2 H+ [extracellular space]
   Genes: WP_054359127.1 and WP_054359128.1 and WP_083463574.1

8. Hydrogenase (Demethylmenaquinone-8: 2 protons) (periplasm), EC 1.18.99.1
   2-Demethylmenaquinone 8 [cytosol] + 2 H+ [cytosol] + H2 [cytosol] => 2-Demethylmenaquinol 8 [cytosol] + 2 H+ [periplasm]
   Genes: WP_054359127.1 and WP_054359128.1 and WP_083463574.1

9. L-Lactate dehydrogenase (ubiquinone), EC 1.1.2.3
   L-Lactate + Ubiquinone-8 => Pyruvate + Ubiquinol-8  (cytosol)
   Genes: WP_054359625.1 or (WP_054360462.1 and WP_054360463.1 and WP_054360464.1)

10. NADPH Quinone Reductase (Ubiquinone-8)
   H+ + NADPH + Ubiquinone-8 => NADP+ + Ubiquinol-8  (cytosol)
   Genes: WP_054359956.1 or WP_054361153.1 or WP_054361251.1

11. NADPH Quinone Reductase (2-Demethylmenaquinone-8)
   2-Demethylmenaquinone 8 + H+ + NADPH => 2-Demethylmenaquinol 8 + NADP+  (cytosol)
   Genes: WP_054359956.1

12. NAD transhydrogenase, EC 1.6.1.3
   NAD+ + NADPH => NADH + NADP+  (cytosol)
   Genes: WP_054358374.1 and WP_054358376.1

13. QRr
   H+ + NADPH + Ubiquinone => NADP+ + Ubiquinol  (cytosol)
   Genes: WP_054359254.1

14. NAD(P) transhydrogenase, EC 1.6.1.1
   NADH [cytosol] + NADP+ [cytosol] + 2 H+ [extracellular space] => 2 H+ [cytosol] + NAD+ [cytosol] + NADPH [cytosol]
   Genes: WP_054358374.1 and WP_054358376.1

15. NAD(P) transhydrogenase (periplasm), EC 1.6.1.1
   NADH [cytosol] + NADP+ [cytosol] + 2 H+ [periplasm] => 2 H+ [cytosol] + NAD+ [cytosol] + NADPH [cytosol]
   Genes: WP_054358374.1 and WP_054358376.1

16. Thioredoxin reductase (NADPH), EC 1.8.1.9
   H+ + NADPH + Oxidized thioredoxin => NADP+ + Reduced thioredoxin  (cytosol)
   Genes: WP_054357935.1 or WP_054358600.1 or WP_054359859.1 or WP_054362255.1 or WP_083463541.1 or WP_083463689.1 or (WP_054357935.1 and WP_054359859.1) or (WP_054357935.1 and WP_054360208.1)

17. CYO1a
   2 H+ [cytosol] + 2 Ferricytochrome c [cytosol] + Ubiquinol [cytosol] => 2 H+ [extracellular space] + 2 Ferrocytochrome c C42H53FeN8O6S2 [cytosol] + Ubiquinone [cytosol]

18. CYO1b
   0.5 O2 + 2 Ferrocytochrome c C42H53FeN8O6S2 => H2O + 2 Ferricytochrome c  (cytosol)
   Genes: WP_054360414.1 and WP_054360415.1 and WP_054360417.1 and WP_054360418.1

19. Cytochrome oxidase bd (menaquinol-8: 2 protons) (periplasm)
   2 H+ [cytosol] + Menaquinol 8 [cytosol] + 0.5 O2 [cytosol] => H2O [cytosol] + Menaquinone 8 [cytosol] + 2 H+ [periplasm]
   Genes: WP_054358770.1 and WP_054361967.1

20. Hydrogenase (menaquinone8: 2 protons) (periplasm)
   2 H+ [cytosol] + H2 [cytosol] + Menaquinone 8 [cytosol] => Menaquinol 8 [cytosol] + 2 H+ [periplasm]
   Genes: WP_054359127.1 and WP_054359128.1 and WP_083463574.1

21. L-Lactate dehydrogenase (menaquinone), EC 1.1.2.3
   L-Lactate + Menaquinone 8 => Menaquinol 8 + Pyruvate  (cytosol)
   Genes: WP_054359625.1 or (WP_054360462.1 and WP_054360463.1 and WP_054360464.1)

22. NADH dehydrogenase (menaquinone-8 & 0 protons)
   H+ + Menaquinone 8 + NADH => Menaquinol 8 + NAD+  (cytosol)
   Genes: WP_054358947.1

23. NADPH Quinone Reductase (Menaquinone-8)
   H+ + Menaquinone 8 + NADPH => Menaquinol 8 + NADP+  (cytosol)
   Genes: WP_054358947.1 or WP_054359956.1

Genes: WP_054360414.1, WP_054360415.1, WP_054360417.1, WP_054360418.1, WP_054358770.1, WP_054361967.1, WP_054360009.1, WP_054358402.1, WP_054359127.1, WP_054359128.1, WP_083463574.1, WP_054359625.1, WP_054360462.1, WP_054360463.1, WP_054360464.1, WP_054358947.1, WP_054359956.1, WP_054361153.1, WP_054361251.1, WP_054358374.1, WP_054358376.1, WP_054359254.1, WP_054357935.1, WP_054358600.1, WP_054359859.1, WP_054362255.1, WP_083463541.1, WP_083463689.1, WP_054360208.1

Subsystem: Oxidative Phosphorylation